Phenylalanine metabolism - Dietzia timorensis
KEGG pathway dtm00360
Organism: Dietzia timorensis (Prokaryotes > Bacteria > Actinomycetota > Dietzia)
Projected from a reference pathway through KEGG orthologs, so not all of it need apply to this organism.
Class: Metabolism > Amino acid metabolism

Trans-cinnamate degradation, trans-cinnamate => acetyl-CoA (module M00545, partly present)
(1) trans-Cinnamate => cis-3-(3-Carboxyethenyl)-3,5-cyclohexadiene-1,2-diol. trans-Cinnamate + Oxygen + NADH + H+ <=> cis-3-(3-Carboxyethenyl)-3,5-cyclohexadiene-1,2-diol + NAD+ (R06783, EC 1.14.12.19). Catalysed by 3-phenylpropionate/trans-cinnamate dioxygenase ferredoxin reductase component: BJL86_0921, BJL86_2109.
(2) cis-3-(3-Carboxyethenyl)-3,5-cyclohexadiene-1,2-diol => trans-2,3-Dihydroxycinnamate. Reaction R06785. No gene is listed for this step.
(3) From the substrate of step 1: trans-Cinnamate => trans-3-Hydroxycinnamate. Reaction R06781. No gene is listed for this step.
(4) trans-3-Hydroxycinnamate => trans-2,3-Dihydroxycinnamate. trans-3-Hydroxycinnamate + Oxygen + NADH + H+ <=> trans-2,3-Dihydroxycinnamate + H2O + NAD+ (R06787, EC 1.14.13.127). Catalysed by 3-(3-hydroxy-phenyl)propionate hydroxylase: BJL86_2837.
(5) trans-2,3-Dihydroxycinnamate => 2-Hydroxy-6-ketononatrienedioate. Reaction R06788. No gene is listed for this step.
(6) 2-Hydroxy-6-ketononatrienedioate => 2-Hydroxy-2,4-pentadienoate. 2-Hydroxy-6-ketononatrienedioate + H2O <=> 2-Hydroxy-2,4-pentadienoate + Fumarate (R06789, EC 3.7.1.14). Catalysed by 2-hydroxy-6-oxonona-2,4-dienedioate hydrolase: BJL86_0368.
(7) 2-Hydroxy-2,4-pentadienoate => 4-Hydroxy-2-oxopentanoate. 2-Hydroxy-2,4-pentadienoate + H2O <=> 4-Hydroxy-2-oxopentanoate (R02601, EC 4.2.1.80). Catalysed by 2-keto-4-pentenoate hydratase: BJL86_0685.
(8) 4-Hydroxy-2-oxopentanoate => Acetaldehyde. Acetaldehyde + Pyruvate <=> 4-Hydroxy-2-oxopentanoate (R00750, EC 4.1.3.39). Catalysed by 4-hydroxy 2-oxovalerate aldolase: BJL86_0687.
(9) Acetaldehyde <=> Acetyl-CoA. Acetaldehyde + CoA + NAD+ <=> Acetyl-CoA + NADH + H+ (R00228, EC 1.2.1.10). Catalysed by acetaldehyde dehydrogenase: BJL86_0686.

Further reactions
* 2-(1,2-Epoxy-1,2-dihydrophenyl)acetyl-CoA <=> 2-Oxepin-2(3H)-ylideneacetyl-CoA (R09837, EC 5.3.3.18). Catalysed by 2-(1,2-epoxy-1,2-dihydrophenyl)acetyl-CoA isomerase: BJL86_1913.
* 3-Oxo-5,6-dehydrosuberyl-CoA => 5-Carboxy-2-pentenoyl-CoA. 3-Oxo-5,6-dehydrosuberyl-CoA + CoA <=> 5-Carboxy-2-pentenoyl-CoA + Acetyl-CoA (R09839, EC 2.3.1.223). Catalysed by 2-(1,2-epoxy-1,2-dihydrophenyl)acetyl-CoA isomerase: BJL86_1913.
* 5-Carboxy-2-pentenoyl-CoA => (3S)-3-Hydroxyadipyl-CoA. 5-Carboxy-2-pentenoyl-CoA + H2O <=> (3S)-3-Hydroxyadipyl-CoA (R06942, EC 4.2.1.17). Catalysed by enoyl-CoA hydratase: BJL86_0807.
* (3S)-3-Hydroxyadipyl-CoA => 3-Oxoadipyl-CoA. (3S)-3-Hydroxyadipyl-CoA + NAD+ <=> 3-Oxoadipyl-CoA + NADH + H+ (R06941, EC 1.1.1.157). Catalysed by 3-hydroxybutyryl-CoA dehydrogenase: BJL86_0688, BJL86_2731.
* 2-Hydroxy-6-oxonona-2,4-diene-1,9-dioate => Succinate + 2-Hydroxy-2,4-pentadienoate. 2-Hydroxy-2,4-pentadienoate + Succinate <=> 2-Hydroxy-6-oxonona-2,4-diene-1,9-dioate + H2O (R02603, EC 3.7.1.14). Catalysed by 2-hydroxy-6-oxonona-2,4-dienedioate hydrolase: BJL86_0368.
* 3-(3-Hydroxyphenyl)propanoic acid => 3-(2,3-Dihydroxyphenyl)propanoate. 3-(3-Hydroxyphenyl)propanoic acid + Oxygen + NADH + H+ <=> 3-(2,3-Dihydroxyphenyl)propanoate + H2O + NAD+ (R06786, EC 1.14.13.127). Catalysed by 3-(3-hydroxy-phenyl)propionate hydroxylase: BJL86_2837.
* Phenylpropanoate => cis-3-(Carboxy-ethyl)-3,5-cyclo-hexadiene-1,2-diol. Phenylpropanoate + Oxygen + NADH + H+ <=> cis-3-(Carboxy-ethyl)-3,5-cyclo-hexadiene-1,2-diol + NAD+ (R06782, EC 1.14.12.19). Catalysed by 3-phenylpropionate/trans-cinnamate dioxygenase ferredoxin reductase component: BJL86_0921, BJL86_2109.
* Phenylpyruvate <=> L-Phenylalanine. L-Phenylalanine + 2-Oxoglutarate <=> Phenylpyruvate + L-Glutamate (R00694, EC 2.6.1.9). Catalysed by histidinol-phosphate aminotransferase: BJL86_0435, BJL86_1294, BJL86_1426.
* 2-Phenylacetamide => Phenylacetic acid. 2-Phenylacetamide + H2O <=> Phenylacetic acid + Ammonia (R02540, EC 3.5.1.4). Catalysed by amidase: BJL86_0609, BJL86_3130.
* Phenethylamine <=> Phenylacetaldehyde. Phenethylamine + Oxygen + H2O <=> Phenylacetaldehyde + Ammonia + Hydrogen peroxide (R02613, EC 1.4.3.4). Catalysed by monoamine oxidase: BJL86_2801.
